Organism: Brassica rapa
Source: MapMan bin assignment (PLAZA 5.0)

Component (5):
BraA06t27644Z, BraA09t41196Z, BraA08t34380Z, BraA08t35545Z, BraA04t16486Z

Component Sec24 (5):
BraA05t22837Z BraA06t25293Z BraA03t12687Z BraA01t00541Z BraA01t04397Z

MapMan bin: Vesicle trafficking > ER export trafficking > Coat protein II (COPII) coatomer machinery > coat protein complex > Sec23/24 cargo adaptor subcomplex
Identifier: 22.1.1.1.3
Parent bin: Vesicle trafficking > ER export trafficking > Coat protein II (COPII) coatomer machinery > coat protein complex
Child terms with annotated genes: Vesicle trafficking > ER export trafficking > Coat protein II (COPII) coatomer machinery > coat protein complex > Sec23/24 cargo adaptor subcomplex > component Sec23 (5); Vesicle trafficking > ER export trafficking > Coat protein II (COPII) coatomer machinery > coat protein complex > Sec23/24 cargo adaptor subcomplex > component Sec24 (5)
